Pathway: Naphthalene degradation - Cellulosimicrobium sp. TH-20
KEGG pathway cet00626
Organism: Cellulosimicrobium sp. TH-20 (Prokaryotes > Bacteria > Actinomycetota > Cellulosimicrobium)
Derived from the reference map by orthology, which does not show that the pathway is active here.
Class: Metabolism > Xenobiotics biodegradation and metabolism

## Reactions
* 1-Hydroxymethylnaphthalene => 1-Naphthaldehyde. 1-Hydroxymethylnaphthalene + NAD+ <=> 1-Naphthaldehyde + NADH + H+ (R06917, EC 1.1.1.1). Catalysed by acetaldehyde dehydrogenase / alcohol dehydrogenase: B8281_09525; alcohol dehydrogenase, propanol-preferring: B8281_14395.
* (2-Naphthyl)methanol => 2-Naphthaldehyde. (2-Naphthyl)methanol + NAD+ <=> 2-Naphthaldehyde + NADH + H+ (R06927, EC 1.1.1.1). Catalysed by acetaldehyde dehydrogenase / alcohol dehydrogenase: B8281_09525; alcohol dehydrogenase, propanol-preferring: B8281_14395.
